Fatty acid biosynthesis in Nostoc cycadae WK-1

Class: Lipid metabolism. Proteins placed by automatic annotation (unreviewed entries).

Member: beta-ketoacyl-[acyl-carrier-protein] synthase III (EC 2.3.1.180); branched-chain beta-ketoacyl-[acyl-carrier-protein] synthase (EC 2.3.1.300). Genes: fabH (NCWK1_3258, A0A2H6LJV0)
  malonyl-[ACP] + acetyl-CoA + H(+) = 3-oxobutanoyl-[ACP] + CO2 + CoA [RHEA:12080]
  2-methylpropanoyl-CoA + malonyl-[ACP] + H(+) = 4-methyl-3-oxopentanoyl-[ACP] + CO2 + CoA [RHEA:42268]
  3-methylbutanoyl-CoA + malonyl-[ACP] + H(+) = 5-methyl-3-oxohexanoyl-[ACP] + CO2 + CoA [RHEA:42272]
  (2S)-2-methylbutanoyl-CoA + malonyl-[ACP] + H(+) = (4S)-4-methyl-3-oxohexanoyl-[ACP] + CO2 + CoA [RHEA:42276]
Member: 3-oxoacyl-[acyl-carrier-protein] reductase (EC 1.1.1.100). Genes: NCWK1_5278 (A0A2H6LQJ8)
  a (3R)-hydroxyacyl-[ACP] + NADP(+) = a 3-oxoacyl-[ACP] + NADPH + H(+) [RHEA:17397]
Member: beta-ketoacyl-[acyl-carrier-protein] synthase I (EC 2.3.1.41); beta-ketoacyl-[acyl-carrier-protein] synthase II (EC 2.3.1.179). Genes: NCWK1_1915 (A0A2H6LG12)
  a fatty acyl-[ACP] + malonyl-[ACP] + H(+) = a 3-oxoacyl-[ACP] + holo-[ACP] + CO2 [RHEA:22836]
  (9Z)-hexadecenoyl-[ACP] + malonyl-[ACP] + H(+) = 3-oxo-(11Z)-octadecenoyl-[ACP] + holo-[ACP] + CO2 [RHEA:55040]
Other members. Genes: acpP (NCWK1_1916, A0A2H6LG14), NCWK1_5222 (A0A2H6LQH2)
